Mitophagy

Organism: Canis familiaris
Source: Reactome R-CFA-5205647; GO: mitophagy (GO:0000423)

Inferred computationally, by protein orthology, from the curated human pathway; names of forms and residue numbers follow that pathway's proteins.

Part of: Selective autophagy
Child pathways:
- Receptor Mediated Mitophagy
- PINK1-PRKN Mediated Mitophagy

Evidence (PubMed): 21179058

Participating genes (sub-pathways included) (35): A0A8I3NUE4, A0A8I3PFZ3, A0A8I3PGB2, ATG9A, CSNK2A1, CSNK2A2, CSNK2B, FUNDC1, LOC119877539, MFN1, MFN2, MTERF3, OPTN, PINK1, PRKN, PXMP2, RPS27A, SQSTM1, SRC, TBK1, TOMM20, TOMM22, TOMM40, TOMM6, TOMM7, TOMM70, UBA52, UBE2D2, UBE2D3, UBE2L3, UBE2V1, ULK1, VDAC1, VDAC2, VDAC3